Spermidine biosynthesis in Caldicellulosiruptor changbaiensis

Class: Amine and polyamine biosynthesis. Proteins placed by automatic annotation (unreviewed entries).

Sub-pathway: spermidine from putrescine
Step 1 of 1: spermidine synthase (EC 2.5.1.16). Genes: speE (ELD05_06905, A0A3T0D5T2)
  S-adenosyl 3-(methylsulfanyl)propylamine + putrescine = S-methyl-5'-thioadenosine + spermidine + H(+) [RHEA:12721]
